One subsystem of EMBL GEMs Amantichitinum ursilacus IGB 41, a genome-scale metabolic model of Amantichitinum ursilacus IGB 41: 3 reactions and 3 genes.
The model file names no subsystems; reactions are grouped by the subsystem or pathway that their identifiers have in BiGG, VMH, KEGG or MetaCyc, so a group may be only a fragment of its pathway.

- CoA + H2O => 2 H+ + Pantetheine 4'-phosphate + Adenosine 3',5'-bisphosphate in the cytosol. Acyl Carrier Protein Synthase (EC 3.6.1.-), encoded by WP_053937715.1.
- 2-C-methyl-D-erythritol 2,4-cyclodiphosphate + H+ + Ferredoxin (reduced form 4:2) => 1-hydroxy-2-methyl-2-(E)-butenyl 4-diphosphate + H2O + Ferredoxin (oxidized form 4:2) in the cytosol. 2C-methyl-D-erythritol 2,4 cyclodiphosphate dehydratase, encoded by WP_053938270.1.
- D-4'-Phosphopantothenate + CTP + L-Cysteine => N-((R)-4-Phosphopantothenoyl)-L-cysteine + CDP + H+ + Phosphate in the cytosol. Phosphopantothenate-cysteine ligase (EC 6.3.2.5), encoded by WP_053938612.1.

Genes: WP_053937715.1, WP_053938270.1, WP_053938612.1

Subsystem: Vitamins and Cofactor Biosynthesis